EMBL GEMs Lactobacillus silagei JCM 19001 IWT126: Fatty Acid Metabolism
Organism: Lactobacillus silagei JCM 19001 IWT126
3 reactions.
The model file names no subsystems; reactions are grouped by the subsystem or pathway that their identifiers have in BiGG, VMH, KEGG or MetaCyc, so a group may be only a fragment of its pathway.

1. FAO10
   ATP + 9 Coenzyme A + 7 Flavin adenine dinucleotide oxidized + 8 H2O + 8 Nicotinamide adenine dinucleotide + Octadecenoate (n-C18:1) => 9 Acetyl-CoA + AMP + 7 Flavin adenine dinucleotide reduced + 8 H+ + 8 Nicotinamide adenine dinucleotide - reduced + Diphosphate  (cytosol)

2. FAS200
   3 H+ + Malonyl-CoA + 2 Nicotinamide adenine dinucleotide phosphate - reduced + Octadecanoate (n-C18:0) => CO2 + Coenzyme A + H2O + 2 Nicotinamide adenine dinucleotide phosphate + Arachidic acid  (cytosol)

3. PLCD
   H2O + Phosphatidyl 1D myo inositol => 1,2-Diacyl-sn-glycerol (dihexadecanoyl, n-C16:0) + H+ + 1D-myo-Inositol 1-phosphate  (cytosol)